# RNA processing > organelle machinery > RNA modification > C-to-U RNA editing > PPR-type RNA editing factor activities > RNA editing factor (MEF14)

Organism: Solanum lycopersicum
Source: MapMan bin assignment (MapMan store resource 539)

Genes assigned to this bin (1):
- Solyc02g094480

Identifier: 16.6.2.2.4.12
Parent bin: RNA processing > organelle machinery > RNA modification > C-to-U RNA editing > PPR-type RNA editing factor activities
